NAD(+) biosynthesis in Trypanosoma cruzi marinkellei

Class: Cofactor biosynthesis. Proteins placed by automatic annotation (unreviewed entries).

Sub-pathway: nicotinate D-ribonucleotide from nicotinate
Step 1 of 1: nicotinate phosphoribosyltransferase (EC 6.3.4.21). Genes: MOQ_003643 (K2N3L8)
  5-phospho-alpha-D-ribose 1-diphosphate + nicotinate + ATP + H2O = nicotinate beta-D-ribonucleotide + ADP + phosphate + diphosphate [RHEA:36163]

Sub-pathway: quinolinate from L-kynurenine
Step 2 of 3: kynureninase (EC 3.7.1.3). Genes: KYNU (MOQ_002349, K2P244)
  3-hydroxy-L-kynurenine + H2O = 3-hydroxyanthranilate + L-alanine + H(+) [RHEA:25143]
  L-kynurenine + H2O = anthranilate + L-alanine + H(+) [RHEA:16813]

Not placed at a step:
Other members. Genes: MOQ_002882 (K2N5H6)
